KBase model GCF_000011205.1: Alternate Carbon Metabolism
Organism: Sulfurisphaera tokodaii str. 7
4 reactions and 4 genes.
The model file names no subsystems; reactions are grouped by the subsystem or pathway that their identifiers have in BiGG, VMH, KEGG or MetaCyc, so a group may be only a fragment of its pathway.

1. Lactose galactohydrolase, EC 3.2.1.108, 3.2.1.23
   H2O + LACT ⇌ D-Glucose + Galactose  (cytosol)
   Genes: STK_RS04300
   KEGG R06114

2. Glycolate oxidase
   Glycolate + Ubiquinone-8 ⇌ Glyoxalate + Ubiquinol-8  (cytosol)
   Genes: STK_RS12695 and STK_RS12690 and STK_RS12700

3. Glycolate oxidase
   Glycolate + Menaquinone 8 → Glyoxalate + Menaquinol 8  (cytosol)
   Genes: STK_RS12695 and STK_RS12690 and STK_RS12700

4. Glycolate oxidase
   Glycolate + 2-Demethylmenaquinone 8 → Glyoxalate + 2-Demethylmenaquinol 8  (cytosol)
   Genes: STK_RS12695 and STK_RS12690 and STK_RS12700